Alanine, aspartate and glutamate metabolism - Halorarum halophilum
KEGG pathway halg00250
Organism: Halorarum halophilum (Prokaryotes > Archaea > Methanobacteriota > Halorarum)
The steps and any description are KEGG's general ones. This genome's genes are matched to them by orthology.
Class: Metabolism > Amino acid metabolism

GABA (gamma-Aminobutyrate) shunt (module M00027, partly present)
(1) L-Glutamate => 4-Aminobutanoate. Reaction R00261. No gene is listed for this step.
(2) 4-Aminobutanoate <=> Succinate semialdehyde. 4-Aminobutanoate + 2-Oxoglutarate <=> Succinate semialdehyde + L-Glutamate (R01648, EC 2.6.1.19). Catalysed by 4-aminobutyrate aminotransferase: HUG10_08580, HUG10_11135.
(3) Succinate semialdehyde => Succinate. Succinate semialdehyde + NAD+ + H2O <=> Succinate + NADH + H+ (R00713, EC 1.2.1.16). Catalysed by succinate-semialdehyde dehydrogenase / glutarate-semialdehyde dehydrogenase: HUG10_05550. Alternatively: Succinate semialdehyde + NADP+ + H2O <=> Succinate + NADPH + H+ (R00714, EC 1.2.1.16, 1.2.1.79). Catalysed by succinate-semialdehyde dehydrogenase / glutarate-semialdehyde dehydrogenase: HUG10_05550.

Further reactions
- L-Glutamate <=> Ammonia + 2-Oxoglutarate. L-Glutamate + NAD+ + H2O <=> 2-Oxoglutarate + Ammonia + NADH + H+ (R00243, EC 1.4.1.3). Catalysed by glutamate dehydrogenase (NAD(P)+): HUG10_07260, HUG10_15675.
- L-Glutamate <=> Ammonia + 2-Oxoglutarate. L-Glutamate + NADP+ + H2O <=> 2-Oxoglutarate + Ammonia + NADPH + H+ (R00248, EC 1.4.1.3). Catalysed by glutamate dehydrogenase (NAD(P)+): HUG10_07260, HUG10_15675.
- L-Glutamate => L-Glutamine. ATP + L-Glutamate + Ammonia <=> ADP + Orthophosphate + L-Glutamine (R00253, EC 6.3.1.2). Catalysed by glutamine synthetase: glnA (HUG10_13610).
- L-Glutamine => Ammonia + L-Glutamate. L-Glutamine + H2O <=> L-Glutamate + Ammonia (R00256, EC 3.5.1.2, 6.3.5.5). Catalysed by carbamoyl-phosphate synthase large subunit: carB (HUG10_01325); carbamoyl-phosphate synthase small subunit: carA (HUG10_09310); phosphoribosylformylglycinamidine synthase subunit PurQ / glutaminase: purQ (HUG10_09365).
- L-Glutamine => Carbamoyl phosphate. 2 ATP + L-Glutamine + HCO3- + H2O <=> 2 ADP + Orthophosphate + L-Glutamate + Carbamoyl phosphate (R00575, EC 6.3.5.5). Catalysed by carbamoyl-phosphate synthase large subunit: carB; carbamoyl-phosphate synthase small subunit: carA.
- L-Glutamine => D-Glucosamine 6-phosphate. L-Glutamine + D-Fructose 6-phosphate <=> L-Glutamate + D-Glucosamine 6-phosphate (R00768, EC 2.6.1.16). Catalysed by glutamine---fructose-6-phosphate transaminase (isomerizing): glmS (HUG10_19305), glmS (HUG10_19480), glmS (HUG10_14680).
- L-Glutamine => 5-Phosphoribosylamine. 5-Phosphoribosylamine + Diphosphate + L-Glutamate <=> L-Glutamine + 5-Phospho-alpha-D-ribose 1-diphosphate + H2O (R01072, EC 2.4.2.14). Catalysed by amidophosphoribosyltransferase: purF (HUG10_03785).
- Pyruvate => L-Alanine. L-Alanine + NAD+ + H2O <=> Pyruvate + Ammonia + NADH + H+ (R00396, EC 1.4.1.1). Catalysed by alanine dehydrogenase: HUG10_16510, HUG10_16845.
- L-Alanine => Pyruvate. L-Alanine + Glyoxylate <=> Pyruvate + Glycine (R00369, EC 2.6.1.44). Catalysed by alanine-glyoxylate transaminase / serine-glyoxylate transaminase / serine-pyruvate transaminase: HUG10_04680.
- L-Aspartate <=> Oxaloacetate. L-Aspartate + 2-Oxoglutarate <=> Oxaloacetate + L-Glutamate (R00355, EC 2.6.1.1). Catalysed by aspartate aminotransferase: HUG10_05280, HUG10_08425, HUG10_14010, HUG10_14920.
- L-Asparagine => L-Aspartate. L-Asparagine + H2O <=> L-Aspartate + Ammonia (R00485, EC 3.5.1.1). Catalysed by L-asparaginase: HUG10_14970; L-asparaginase / beta-aspartyl-peptidase: HUG10_01575.
- L-Aspartate <=> L-Asparagine. ATP + L-Aspartate + L-Glutamine + H2O <=> AMP + Diphosphate + L-Asparagine + L-Glutamate (R00578, EC 6.3.5.4). Catalysed by asparagine synthase (glutamine-hydrolysing): HUG10_02440, HUG10_13840.
- L-Aspartate => N6-(1,2-Dicarboxyethyl)-AMP. GTP + IMP + L-Aspartate <=> GDP + Orthophosphate + N6-(1,2-Dicarboxyethyl)-AMP (R01135, EC 6.3.4.4). Catalysed by adenylosuccinate synthase: HUG10_08170, HUG10_09050.
- N6-(1,2-Dicarboxyethyl)-AMP => Fumarate. N6-(1,2-Dicarboxyethyl)-AMP <=> Fumarate + AMP (R01083, EC 4.3.2.2). Catalysed by adenylosuccinate lyase: purB (HUG10_02135).
- L-Aspartate => N-Carbamoyl-L-aspartate. Carbamoyl phosphate + L-Aspartate <=> Orthophosphate + N-Carbamoyl-L-aspartate (R01397, EC 2.1.3.2). Catalysed by aspartate carbamoyltransferase catalytic subunit: pyrB (HUG10_07785); aspartate carbamoyltransferase regulatory subunit: HUG10_07780.
- L-Aspartate => N-(L-Arginino)succinate. ATP + L-Citrulline + L-Aspartate <=> AMP + Diphosphate + N-(L-Arginino)succinate (R01954, EC 6.3.4.5). Catalysed by argininosuccinate synthase: HUG10_12810.
- N-(L-Arginino)succinate => Fumarate. N-(L-Arginino)succinate <=> Fumarate + L-Arginine (R01086, EC 4.3.2.1). Catalysed by argininosuccinate lyase: argH (HUG10_12805).
